L-proline biosynthesis in Anopheles dirus

Class: Amino-acid biosynthesis. Proteins placed by automatic annotation (unreviewed entries).

Sub-pathway: L-glutamate 5-semialdehyde from L-glutamate
Step 2 of 2: glutamate-5-semialdehyde dehydrogenase (EC 1.2.1.41); glutamate 5-kinase (EC 2.7.2.11). Genes: ADIR010345 (A0A182NRQ5)
  L-glutamate 5-semialdehyde + phosphate + NADP(+) = L-glutamyl 5-phosphate + NADPH + H(+) [RHEA:19541]
  L-glutamate + ATP = L-glutamyl 5-phosphate + ADP [RHEA:14877]

Sub-pathway: L-proline from L-glutamate 5-semialdehyde
Step 1 of 1: pyrroline-5-carboxylate reductase (EC 1.5.1.2). Genes: ADIR001599 (A0A182N1U1), ADIR006671 (A0A182NG99)
  L-proline + NADP(+) = (S)-1-pyrroline-5-carboxylate + NADPH + 2 H(+) [RHEA:14109]
  L-proline + NAD(+) = (S)-1-pyrroline-5-carboxylate + NADH + 2 H(+) [RHEA:14105]

Not placed at a step:
Other members. Genes: ADIR009191 (A0A182NNF6)
